Pathway: RNA degradation - Ruminococcus gauvreauii
KEGG pathway rgv03018
Organism: Ruminococcus gauvreauii (Prokaryotes > Bacteria > Clostridia > Ruminococcus)
Genes are placed on KEGG's reference pathway by orthology. The organism may not use every step.
Class: Genetic Information Processing > Folding, sorting and degradation

[Genes]
* eno (NQ502_17870): phosphopyruvate hydratase [K01689; EC 4.2.1.11]
* NQ502_02465: polyribonucleotide nucleotidyltransferase [K00962; EC 2.7.7.8]
* rnr (NQ502_17880): ribonuclease R [K12573; EC 3.1.13.1]
* recQ (NQ502_06765): DNA helicase RecQ [K03654; EC 5.6.2.4]
* rho (NQ502_05800): transcription termination factor Rho [K03628]
* rny (NQ502_02025): ribonuclease Y [K18682; EC 3.1.-.-]
* NQ502_16240: ribonuclease J [K12574; EC 3.1.-.-]
* pfkA (NQ502_09695): 6-phosphofructokinase [K00850; EC 2.7.1.11]
* dnaK (NQ502_16180): molecular chaperone DnaK [K04043]
* groL (NQ502_16295): chaperonin GroEL [K04077; EC 5.6.1.7]
* NQ502_02720: RNA degradosome polyphosphate kinase [K00937; EC 2.7.4.1]
